7-cyano-7-deazaguanine biosynthesis in Hydrogeniiclostridium mannosilyticum

Class: Purine metabolism. Proteins placed by automatic annotation (unreviewed entries).

Member: 6-carboxytetrahydropterin synthase (EC 4.1.2.50). Genes: DPQ25_06255 (A0A328UIP9)
  7,8-dihydroneopterin 3'-triphosphate + H2O = 6-carboxy-5,6,7,8-tetrahydropterin + triphosphate + acetaldehyde + 2 H(+) [RHEA:27966]
